Organism: Novosphingobium flavum. Proteins placed by automatic annotation (unreviewed entries).

Sub-pathway: D-alanine from L-alanine
Step 1 of 1: alanine racemase (EC 5.1.1.1). Genes: alr (H7F51_16675, A0A7X1FUE6), alr (H7F51_04085, A0A7X1KKZ0)
  L-alanine = D-alanine [RHEA:20249]

Pathway: D-alanine biosynthesis (amino-acid biosynthesis) in Novosphingobium flavum.
